DTTP biosynthesis in Colletotrichum tofieldiae

Class: Pyrimidine metabolism. Proteins placed by automatic annotation (unreviewed entries).

Member: thymidylate synthase (EC 2.1.1.45). Genes: CT0861_04868 (A0A166PUP7)
  dUMP + (6R)-5,10-methylene-5,6,7,8-tetrahydrofolate = 7,8-dihydrofolate + dTMP [RHEA:12104]
